PpGpp biosynthesis in Amycolatopsis orientalis

Class: Purine metabolism. Proteins placed by automatic annotation (unreviewed entries).

Sub-pathway: ppGpp from GTP
Step 1 of 2: GTP diphosphokinase (EC 2.7.6.5). Genes: SD37_22610 (A0A193C0W9)
  GTP + ATP = guanosine 3'-diphosphate 5'-triphosphate + AMP [RHEA:22088]
